One subsystem of Gut microbiome atlas model msp_1245, a genome-scale metabolic model of Parvimonas sp. KA00067 (metagenomic species pangenome msp_1245): 11 reactions.
The model file names no subsystems; reactions are grouped by the subsystem or pathway that their identifiers have in BiGG, VMH, KEGG or MetaCyc, so a group may be only a fragment of its pathway.

1. 5'-deoxy-5-fluorocytidine aminohydrolase, EC 3.5.4.5
   NH3 + Doxifluridine → H2O + H+ + 5'-Deoxy-5-fluorocytidine  (cytosol)

2. 5-fluorouridine:phosphate alpha-D-ribosyltransferase, EC 2.4.2.3
   Ribose 1-phosphate + 5-FU ⇌ Phosphate + H+ + 5-Fluorouridine  (cytosol)

3. ATP:5-fluorouridine 5'-phosphotransferase, EC 2.7.1.48
   ATP + 5-Fluorouridine ⇌ ADP + 5-Fluorouridine monophosphate  (cytosol)

4. 5-fluorouridine monophosphate:diphosphate, EC 2.4.2.10
   PRPP + 5-FU → PPi + 5-Fluorouridine monophosphate  (cytosol)

5. ATP:5-fluorodeoxyuridine 5'-phosphotransferase, EC 2.7.1.21
   ATP + Floxuridine → ADP + 5-Fluorodeoxyuridine monophosphate  (cytosol)

6. 6-thioinosine 5'-monophosphate:diphosphate, EC 2.4.2.8
   PRPP + Mercaptopurine ⇌ PPi + 6-Thioinosine 5'-monophosphate  (cytosol)

7. 6-thioinosine 5'-monophosphate:NAD+ oxidoreductase, EC 1.1.1.205
   H2O + NAD + 6-Thioinosine 5'-monophosphate ⇌ NADH + H+ + 6-Thioxanthine 5'-monophosphate  (cytosol)

8. 6-methylthiopurine 5'-monophosphate ribonucleotide:diphosphate, EC 2.4.2.8
   PRPP + 6-Methylmercaptopurine → PPi + 6-Methylthioinosine-5'-monophosphate  (cytosol)

9. 6-thioguanosine monophosphate:diphosphate, EC 2.4.2.8
   PRPP + Thioguanine ⇌ PPi + 6-Thioguanosine monophosphate  (cytosol)

10. 6-thioxanthine 5'-monophosphate:L-glutamine amido-ligase, EC 6.3.5.2
   PPi + AMP + L-Glutamate + H+ + 6-Thioguanosine monophosphate → H2O + ATP + L-Glutamine + 6-Thioxanthine 5'-monophosphate  (cytosol)

11. SN38 glucuronide glucuronosohydrolase, EC 3.2.1.31
   H2O + SN-38G → Glucuronate + SN-38  (cytosol)

Subsystem: Drug metabolism - other enzymes